Eucgr.F02906 targets
Eucalyptus grandis, PlantRegMap

Method: promoter scan with the factor's binding motif, no further support

Genes with the motif in their promoter (837):
Eucgr.A00095, Eucgr.A00286, Eucgr.A00434, Eucgr.A00496, Eucgr.A00506, Eucgr.A00758, Eucgr.A00773, Eucgr.A00776, Eucgr.A00861, Eucgr.A00882, Eucgr.A00900, Eucgr.A00982, Eucgr.A01108, Eucgr.A01127, Eucgr.A01135, Eucgr.A01162, Eucgr.A01207, Eucgr.A01208, Eucgr.A01262, Eucgr.A01303, Eucgr.A01380, Eucgr.A01405, Eucgr.A01533, Eucgr.A01581, Eucgr.A01599,
Eucgr.A01627, Eucgr.A01665, Eucgr.A01667, Eucgr.A01668, Eucgr.A01694, Eucgr.A01741, Eucgr.A01790, Eucgr.A01813, Eucgr.A01925, Eucgr.A02018, Eucgr.A02093, Eucgr.A02105, Eucgr.A02112, Eucgr.A02118, Eucgr.A02151, Eucgr.A02242, Eucgr.A02268, Eucgr.A02292, Eucgr.A02294, Eucgr.A02354, Eucgr.A02392, Eucgr.A02408, Eucgr.A02724, Eucgr.A02779, Eucgr.A02802,
Eucgr.A02849, Eucgr.A02853, Eucgr.A02953, Eucgr.A02957, Eucgr.A02995, Eucgr.B00062, Eucgr.B00151, Eucgr.B00205, Eucgr.B00213, Eucgr.B00227, Eucgr.B00253, Eucgr.B00302, Eucgr.B00336, Eucgr.B00354, Eucgr.B00365, Eucgr.B00415, Eucgr.B00429, Eucgr.B00454, Eucgr.B00455, Eucgr.B00458, Eucgr.B00462, Eucgr.B00463, Eucgr.B00511, Eucgr.B00518, Eucgr.B00656,
Eucgr.B00657, Eucgr.B00687, Eucgr.B00705, Eucgr.B00924, Eucgr.B01017, Eucgr.B01059, Eucgr.B01102, Eucgr.B01184, Eucgr.B01185, Eucgr.B01229, Eucgr.B01334, Eucgr.B01418, Eucgr.B01459, Eucgr.B01479, Eucgr.B01514, Eucgr.B01534, Eucgr.B01550, Eucgr.B01566, Eucgr.B01589, Eucgr.B01611, Eucgr.B01669, Eucgr.B01695, Eucgr.B01736, Eucgr.B01816, Eucgr.B01950,
Eucgr.B02081, Eucgr.B02117, Eucgr.B02266, Eucgr.B02273, Eucgr.B02313, Eucgr.B02375, Eucgr.B02434, Eucgr.B02521, Eucgr.B02604, Eucgr.B02615, Eucgr.B02645, Eucgr.B02778, Eucgr.B02825, Eucgr.B02828, Eucgr.B02897, Eucgr.B02899, Eucgr.B02950, Eucgr.B03005, Eucgr.B03079, Eucgr.B03116, Eucgr.B03166, Eucgr.B03185, Eucgr.B03194, Eucgr.B03258, Eucgr.B03273,
Eucgr.B03386, Eucgr.B03533, Eucgr.B03549, Eucgr.B03590, Eucgr.B03833, Eucgr.B03959, Eucgr.B03969, Eucgr.C00083, Eucgr.C00156, Eucgr.C00365, Eucgr.C00434, Eucgr.C00513, Eucgr.C00544, Eucgr.C00586, Eucgr.C00595, Eucgr.C00620, Eucgr.C00625, Eucgr.C00628, Eucgr.C00645, Eucgr.C00652, Eucgr.C00655, Eucgr.C00659, Eucgr.C00687, Eucgr.C00869, Eucgr.C00876,
Eucgr.C00878, Eucgr.C00950, Eucgr.C00992, Eucgr.C01080, Eucgr.C01093, Eucgr.C01112, Eucgr.C01144, Eucgr.C01165, Eucgr.C01183, Eucgr.C01322, Eucgr.C01450, Eucgr.C01454, Eucgr.C01459, Eucgr.C01469, Eucgr.C01476, Eucgr.C01480, Eucgr.C01491, Eucgr.C01496, Eucgr.C01507, Eucgr.C01596, Eucgr.C01602, Eucgr.C01667, Eucgr.C01704, Eucgr.C01815, Eucgr.C02297,
Eucgr.C02298, Eucgr.C02385, Eucgr.C02390, Eucgr.C02498, Eucgr.C02508, Eucgr.C02511, Eucgr.C02516, Eucgr.C02517, Eucgr.C02535, Eucgr.C02591, Eucgr.C02596, Eucgr.C02607, Eucgr.C02661, Eucgr.C02679, Eucgr.C02783, Eucgr.C02804, Eucgr.C02862, Eucgr.C02873, Eucgr.C02958, Eucgr.C02988, Eucgr.C03028, Eucgr.C03044, Eucgr.C03046, Eucgr.C03173, Eucgr.C03278,
Eucgr.C03337, Eucgr.C03347, Eucgr.C03352, Eucgr.C03354, Eucgr.C03360, Eucgr.C03421, Eucgr.C03486, Eucgr.C03494, Eucgr.C03507, Eucgr.C03513, Eucgr.C03521, Eucgr.C03535, Eucgr.C03536, Eucgr.C03537, Eucgr.C03559, Eucgr.C03610, Eucgr.C03663, Eucgr.C03728, Eucgr.C03782, Eucgr.C03858, Eucgr.C03859, Eucgr.C04023, Eucgr.C04024, Eucgr.C04043, Eucgr.C04089,
Eucgr.C04152, Eucgr.C04215, Eucgr.C04277, Eucgr.D00074, Eucgr.D00091, Eucgr.D00110, Eucgr.D00116, Eucgr.D00342, Eucgr.D00590, Eucgr.D00602, Eucgr.D00611, Eucgr.D00653, Eucgr.D00712, Eucgr.D00815, Eucgr.D00884, Eucgr.D00972, Eucgr.D00977, Eucgr.D00981, Eucgr.D01137, Eucgr.D01238, Eucgr.D01239, Eucgr.D01250, Eucgr.D01261, Eucgr.D01263, Eucgr.D01320,
Eucgr.D01441, Eucgr.D01531, Eucgr.D01631, Eucgr.D01657, Eucgr.D01684, Eucgr.D01875, Eucgr.D01905, Eucgr.D01961, Eucgr.D02161, Eucgr.D02168, Eucgr.D02236, Eucgr.D02261, Eucgr.D02331, Eucgr.D02531, Eucgr.E00041, Eucgr.E00085, Eucgr.E00101, Eucgr.E00115, Eucgr.E00181, Eucgr.E00223, Eucgr.E00267, Eucgr.E00298, Eucgr.E00531, Eucgr.E00536, Eucgr.E00544,
Eucgr.E00641, Eucgr.E00787, Eucgr.E00791, Eucgr.E00792, Eucgr.E01004, Eucgr.E01012, Eucgr.E01023, Eucgr.E01180, Eucgr.E01189, Eucgr.E01199, Eucgr.E01219, Eucgr.E01329, Eucgr.E01416, Eucgr.E01422, Eucgr.E01573, Eucgr.E01588, Eucgr.E01595, Eucgr.E01630, Eucgr.E01708, Eucgr.E01732, Eucgr.E01779, Eucgr.E01789, Eucgr.E01860, Eucgr.E01869, Eucgr.E01876,
Eucgr.E01932, Eucgr.E01970, Eucgr.E02062, Eucgr.E02152, Eucgr.E02353, Eucgr.E02358, Eucgr.E02417, Eucgr.E02472, Eucgr.E02507, Eucgr.E02528, Eucgr.E02647, Eucgr.E02667, Eucgr.E02713, Eucgr.E02774, Eucgr.E02852, Eucgr.E02950, Eucgr.E02968, Eucgr.E02981, Eucgr.E02986, Eucgr.E03125, Eucgr.E03198, Eucgr.E03210, Eucgr.E03257, Eucgr.E03258, Eucgr.E03325,
Eucgr.E03338, Eucgr.E03509, Eucgr.E03514, Eucgr.E03532, Eucgr.E03533, Eucgr.E03593, Eucgr.E03596, Eucgr.E03648, Eucgr.E03762, Eucgr.E03880, Eucgr.E03917, Eucgr.E03993, Eucgr.E03996, Eucgr.E04064, Eucgr.E04141, Eucgr.E04150, Eucgr.E04151, Eucgr.E04172, Eucgr.E04370, Eucgr.F00118, Eucgr.F00186, Eucgr.F00277, Eucgr.F00396, Eucgr.F00554, Eucgr.F00557,
Eucgr.F00571, Eucgr.F00614, Eucgr.F00653, Eucgr.F00699, Eucgr.F00777, Eucgr.F00824, Eucgr.F00835, Eucgr.F00851, Eucgr.F00888, Eucgr.F01159, Eucgr.F01206, Eucgr.F01308, Eucgr.F01336, Eucgr.F01357, Eucgr.F01371, Eucgr.F01493, Eucgr.F01520, Eucgr.F01566, Eucgr.F01593, Eucgr.F01661, Eucgr.F01691, Eucgr.F01697, Eucgr.F01789, Eucgr.F01823, Eucgr.F01861,
Eucgr.F01888, Eucgr.F01902, Eucgr.F01955, Eucgr.F02033, Eucgr.F02054, Eucgr.F02146, Eucgr.F02150, Eucgr.F02287, Eucgr.F02289, Eucgr.F02291, Eucgr.F02292, Eucgr.F02352, Eucgr.F02389, Eucgr.F02468, Eucgr.F02481, Eucgr.F02626, Eucgr.F02711, Eucgr.F02719, Eucgr.F02745, Eucgr.F02773, Eucgr.F02877, Eucgr.F02900, Eucgr.F02973, Eucgr.F02980, Eucgr.F02996,
Eucgr.F03036, Eucgr.F03090, Eucgr.F03097, Eucgr.F03135, Eucgr.F03136, Eucgr.F03145, Eucgr.F03230, Eucgr.F03235, Eucgr.F03241, Eucgr.F03242, Eucgr.F03256, Eucgr.F03282, Eucgr.F03307, Eucgr.F03311, Eucgr.F03318, Eucgr.F03319, Eucgr.F03331, Eucgr.F03369, Eucgr.F03443, Eucgr.F03467, Eucgr.F03479, Eucgr.F03557, Eucgr.F03592, Eucgr.F03683, Eucgr.F03737,
Eucgr.F03739, Eucgr.F03851, Eucgr.F03873, Eucgr.F03972, Eucgr.F04028, Eucgr.F04123, Eucgr.F04156, Eucgr.F04174, Eucgr.F04195, Eucgr.F04208, Eucgr.F04238, Eucgr.F04298, Eucgr.F04378, Eucgr.F04459, Eucgr.G00141, Eucgr.G00163, Eucgr.G00264, Eucgr.G00330, Eucgr.G00474, Eucgr.G00491, Eucgr.G00510, Eucgr.G00524, Eucgr.G00583, Eucgr.G00639, Eucgr.G00694,
Eucgr.G00707, Eucgr.G00714, Eucgr.G00735, Eucgr.G00750, Eucgr.G01138, Eucgr.G01254, Eucgr.G01420, Eucgr.G01468, Eucgr.G01494, Eucgr.G01509, Eucgr.G01520, Eucgr.G01582, Eucgr.G01590, Eucgr.G01595, Eucgr.G01606, Eucgr.G01690, Eucgr.G01706, Eucgr.G01742, Eucgr.G01747, Eucgr.G01821, Eucgr.G01876, Eucgr.G01880, Eucgr.G01907, Eucgr.G01916, Eucgr.G01939,
Eucgr.G01957, Eucgr.G01982, Eucgr.G02076, Eucgr.G02143, Eucgr.G02154, Eucgr.G02159, Eucgr.G02318, Eucgr.G02337, Eucgr.G02355, Eucgr.G02468, Eucgr.G02571, Eucgr.G02581, Eucgr.G02598, Eucgr.G02662, Eucgr.G02787, Eucgr.G02789, Eucgr.G02970, Eucgr.G03007, Eucgr.G03078, Eucgr.G03124, Eucgr.G03147, Eucgr.G03335, Eucgr.G03388, Eucgr.G03423, Eucgr.H00012,
Eucgr.H00081, Eucgr.H00089, Eucgr.H00101, Eucgr.H00185, Eucgr.H00260, Eucgr.H00310, Eucgr.H00490, Eucgr.H00496, Eucgr.H00515, Eucgr.H00521, Eucgr.H00754, Eucgr.H00802, Eucgr.H00810, Eucgr.H00817, Eucgr.H00874, Eucgr.H00939, Eucgr.H00996, Eucgr.H01026, Eucgr.H01103, Eucgr.H01191, Eucgr.H01247, Eucgr.H01289, Eucgr.H01295, Eucgr.H01379, Eucgr.H01394,
Eucgr.H01519, Eucgr.H01652, Eucgr.H01662, Eucgr.H01928, Eucgr.H01934, Eucgr.H01954, Eucgr.H01958, Eucgr.H02010, Eucgr.H02206, Eucgr.H02271, Eucgr.H02280, Eucgr.H02409, Eucgr.H02416, Eucgr.H02545, Eucgr.H02555, Eucgr.H02563, Eucgr.H02568, Eucgr.H02616, Eucgr.H02812, Eucgr.H02814, Eucgr.H02823, Eucgr.H02835, Eucgr.H02992, Eucgr.H03148, Eucgr.H03181,
Eucgr.H03206, Eucgr.H03267, Eucgr.H03332, Eucgr.H03435, Eucgr.H03469, Eucgr.H03471, Eucgr.H03480, Eucgr.H03482, Eucgr.H03496, Eucgr.H03515, Eucgr.H03563, Eucgr.H03597, Eucgr.H03604, Eucgr.H03609, Eucgr.H03636, Eucgr.H03782, Eucgr.H03920, Eucgr.H03924, Eucgr.H03926, Eucgr.H04002, Eucgr.H04032, Eucgr.H04050, Eucgr.H04070, Eucgr.H04210, Eucgr.H04255,
Eucgr.H04293, Eucgr.H04296, Eucgr.H04338, Eucgr.H04360, Eucgr.H04606, Eucgr.H04617, Eucgr.H04637, Eucgr.H04783, Eucgr.H04871, Eucgr.H04959, Eucgr.H05004, Eucgr.H05014, Eucgr.H05137, Eucgr.H05144, Eucgr.I00046, Eucgr.I00070, Eucgr.I00233, Eucgr.I00367, Eucgr.I00406, Eucgr.I00493, Eucgr.I00496, Eucgr.I00561, Eucgr.I00604, Eucgr.I00715, Eucgr.I00793,
Eucgr.I00798, Eucgr.I00799, Eucgr.I00824, Eucgr.I00844, Eucgr.I00879, Eucgr.I00930, Eucgr.I01000, Eucgr.I01008, Eucgr.I01013, Eucgr.I01014, Eucgr.I01114, Eucgr.I01117, Eucgr.I01273, Eucgr.I01295, Eucgr.I01353, Eucgr.I01373, Eucgr.I01418, Eucgr.I01444, Eucgr.I01459, Eucgr.I01526, Eucgr.I01537, Eucgr.I01765, Eucgr.I01819, Eucgr.I01829, Eucgr.I01860,
Eucgr.I01861, Eucgr.I01885, Eucgr.I02135, Eucgr.I02308, Eucgr.I02381, Eucgr.I02423, Eucgr.I02460, Eucgr.I02505, Eucgr.I02508, Eucgr.I02580, Eucgr.I02680, Eucgr.I02711, Eucgr.I02712, Eucgr.I02731, Eucgr.I02747, Eucgr.I02784, Eucgr.I02799, Eucgr.I02801, Eucgr.J00003, Eucgr.J00036, Eucgr.J00174, Eucgr.J00188, Eucgr.J00256, Eucgr.J00465, Eucgr.J00494,
Eucgr.J00543, Eucgr.J00602, Eucgr.J00640, Eucgr.J00683, Eucgr.J00809, Eucgr.J00815, Eucgr.J00835, Eucgr.J00840, Eucgr.J00966, Eucgr.J01025, Eucgr.J01110, Eucgr.J01162, Eucgr.J01203, Eucgr.J01355, Eucgr.J01360, Eucgr.J01429, Eucgr.J01516, Eucgr.J01644, Eucgr.J01685, Eucgr.J01695, Eucgr.J01702, Eucgr.J01745, Eucgr.J01747, Eucgr.J01890, Eucgr.J01894,
Eucgr.J01945, Eucgr.J01949, Eucgr.J01950, Eucgr.J02035, Eucgr.J02051, Eucgr.J02111, Eucgr.J02153, Eucgr.J02261, Eucgr.J02301, Eucgr.J02325, Eucgr.J02446, Eucgr.J02487, Eucgr.J02488, Eucgr.J02500, Eucgr.J02510, Eucgr.J02607, Eucgr.J02632, Eucgr.J02635, Eucgr.J02640, Eucgr.J02693, Eucgr.J02891, Eucgr.J02895, Eucgr.J02898, Eucgr.J03039, Eucgr.J03087,
Eucgr.J03137, Eucgr.K00011, Eucgr.K00013, Eucgr.K00036, Eucgr.K00107, Eucgr.K00182, Eucgr.K00194, Eucgr.K00200, Eucgr.K00202, Eucgr.K00226, Eucgr.K00276, Eucgr.K00281, Eucgr.K00414, Eucgr.K00448, Eucgr.K00566, Eucgr.K00618, Eucgr.K00681, Eucgr.K00728, Eucgr.K00768, Eucgr.K00810, Eucgr.K00932, Eucgr.K00961, Eucgr.K00979, Eucgr.K01083, Eucgr.K01169,
Eucgr.K01181, Eucgr.K01255, Eucgr.K01307, Eucgr.K01311, Eucgr.K01354, Eucgr.K01361, Eucgr.K01401, Eucgr.K01412, Eucgr.K01419, Eucgr.K01426, Eucgr.K01441, Eucgr.K01444, Eucgr.K01450, Eucgr.K01452, Eucgr.K01494, Eucgr.K01580, Eucgr.K01634, Eucgr.K01635, Eucgr.K01704, Eucgr.K01719, Eucgr.K01724, Eucgr.K01737, Eucgr.K01781, Eucgr.K01869, Eucgr.K01894,
Eucgr.K01903, Eucgr.K01919, Eucgr.K01938, Eucgr.K01973, Eucgr.K02009, Eucgr.K02031, Eucgr.K02077, Eucgr.K02085, Eucgr.K02101, Eucgr.K02112, Eucgr.K02114, Eucgr.K02193, Eucgr.K02194, Eucgr.K02198, Eucgr.K02260, Eucgr.K02386, Eucgr.K02407, Eucgr.K02421, Eucgr.K02450, Eucgr.K02481, Eucgr.K02501, Eucgr.K02524, Eucgr.K02544, Eucgr.K02588, Eucgr.K02595,
Eucgr.K02714, Eucgr.K02774, Eucgr.K02775, Eucgr.K02780, Eucgr.K02789, Eucgr.K02790, Eucgr.K02796, Eucgr.K02854, Eucgr.K02858, Eucgr.K02885, Eucgr.K02897, Eucgr.K02932, Eucgr.K02953, Eucgr.K02962, Eucgr.K02971, Eucgr.K02987, Eucgr.K03161, Eucgr.K03296, Eucgr.K03378, Eucgr.K03379, Eucgr.K03390, Eucgr.K03509, Eucgr.K03521, Eucgr.K03545, Eucgr.K03588,
Eucgr.K03589, Eucgr.L00075, Eucgr.L00102, Eucgr.L00233, Eucgr.L00258, Eucgr.L00259, Eucgr.L00492, Eucgr.L00517, Eucgr.L00628, Eucgr.L01084, Eucgr.L01431, Eucgr.L01521, Eucgr.L01556, Eucgr.L01574, Eucgr.L01635, Eucgr.L01682, Eucgr.L01806, Eucgr.L01912, Eucgr.L02401, Eucgr.L02485, Eucgr.L02515, Eucgr.L02596, Eucgr.L02648, Eucgr.L02651, Eucgr.L02665,
Eucgr.L02699, Eucgr.L02704, Eucgr.L02740, Eucgr.L02917, Eucgr.L02951, Eucgr.L03054, Eucgr.L03294, Eucgr.L03417, Eucgr.L03445, Eucgr.L03668, Eucgr.L03681, Eucgr.L03718
